DTDP-L-rhamnose biosynthesis in Desulfamplus magnetovallimortis

Class: Carbohydrate biosynthesis. Proteins placed by automatic annotation (unreviewed entries).

Member: dTDP-4-dehydrorhamnose 3,5-epimerase (EC 5.1.3.13). Genes: rmlC (MTBBW1_2300019, A0A1W1HDI0)
  dTDP-4-dehydro-6-deoxy-alpha-D-glucose = dTDP-4-dehydro-beta-L-rhamnose [RHEA:16969]
Member: dTDP-4-dehydrorhamnose reductase (EC 1.1.1.133). Genes: rfbD (MTBBW1_830069, A0A1W1HKF1)
  dTDP-beta-L-rhamnose + NADP(+) = dTDP-4-dehydro-beta-L-rhamnose + NADPH + H(+) [RHEA:21796]
